Organism: Burkholderia pseudomallei K96243. Proteins placed by automatic annotation (unreviewed entries).

Sub-pathway: acetyl-CoA from acetate
Step 1 of 2: acetate kinase (EC 2.7.2.1). Genes: ackA (BPSS1956, Q63IW0)
  acetate + ATP = acetyl phosphate + ADP [RHEA:11352]

Pathway: acetyl-CoA biosynthesis (metabolic intermediate biosynthesis) in Burkholderia pseudomallei K96243.
